RNA processing > mRNA silencing > miRNA pathway > DCL1-HYL1 miRNA biogenesis complex > endoribonuclease component DCL1
Asparagus officinalis, MapMan bin assignment (PLAZA 5.0)

Identifier: 16.9.2.1.1
Parent bin: RNA processing > mRNA silencing > miRNA pathway > DCL1-HYL1 miRNA biogenesis complex

Genes assigned to this bin (1):
- evm.TU.AsparagusV1_10.153.V1.1
